Organism: Aegilops tauschii
Source: MapMan bin assignment (PLAZA 5.0)

Genes assigned to this bin (2):
- AET2Gv20591400
- AET5Gv20914000

MapMan bin: RNA biosynthesis > RNA polymerase II-dependent transcription > transcription elongation > PAF1C transcription initiation and elongation complex > component VIP4/LEO1
Identifier: 15.3.5.1.2
Parent bin: RNA biosynthesis > RNA polymerase II-dependent transcription > transcription elongation > PAF1C transcription initiation and elongation complex
